Acarbose and validamycin biosynthesis - Corynebacterium occultum
KEGG pathway cok00525
Organism: Corynebacterium occultum (Prokaryotes > Bacteria > Actinomycetota > Corynebacterium)
Genes are placed on KEGG's reference pathway by orthology. The organism may not use every step.
Class: Metabolism > Biosynthesis of other secondary metabolites

[Reactions]
D-Glucose 1-phosphate => dTDP-glucose. dTTP + D-Glucose 1-phosphate <=> Diphosphate + dTDP-glucose (R02328, EC 2.7.7.24). Catalysed by glucose-1-phosphate thymidylyltransferase: rmlA (COCCU_02055).
dTDP-glucose => dTDP-4-oxo-6-deoxy-D-glucose. dTDP-glucose <=> dTDP-4-oxo-6-deoxy-D-glucose + H2O (R06513, EC 4.2.1.46). Catalysed by dTDP-glucose 4,6-dehydratase: rmlB (COCCU_02045).
